# Phenylalanine metabolism - Dendrobates tinctorius (dyeing poison frog)
KEGG pathway dtc00360
Organism: Dendrobates tinctorius (dyeing poison frog) (Eukaryotes > Animals > Amphibians > Anura)
Projected from a reference pathway through KEGG orthologs, so not all of it need apply to this organism.
Class: Metabolism > Amino acid metabolism

## Reactions
Phenylpyruvate <=> L-Phenylalanine. L-Phenylalanine + 2-Oxoglutarate <=> Phenylpyruvate + L-Glutamate (R00694, EC 2.6.1.1, 2.6.1.5). Catalysed by tyrosine aminotransferase: TAT (141097575); aspartate aminotransferase, cytoplasmic: GOT1 (141056131), 141060779; aspartate aminotransferase, mitochondrial: GOT2 (141077423).
Phenylpyruvate => 2-Hydroxyphenylacetate. Phenylpyruvate + Oxygen <=> 2-Hydroxyphenylacetate + CO2 (R01372, EC 1.13.11.27). Catalysed by 4-hydroxyphenylpyruvate dioxygenase: HPD (141098327).
L-Phenylalanine => Phenylpyruvate. L-Phenylalanine + H2O + Oxygen <=> Phenylpyruvate + Ammonia + Hydrogen peroxide (R00689, EC 1.4.3.2). Catalysed by L-amino-acid oxidase: IL4I1 (141097948).
L-Phenylalanine => Phenethylamine. L-Phenylalanine <=> Phenethylamine + CO2 (R00699, EC 4.1.1.28). Catalysed by aromatic-L-amino-acid/L-tryptophan decarboxylase: DDC (141052648).
Phenethylamine <=> Phenylacetaldehyde. Phenethylamine + Oxygen + H2O <=> Phenylacetaldehyde + Ammonia + Hydrogen peroxide (R02613, EC 1.4.3.21, 1.4.3.4). Catalysed by monoamine oxidase: 141080663; primary-amine oxidase: AOC3 (141075529), 141075531.
L-Phenylalanine => L-Tyrosine. Tetrahydrobiopterin + L-Phenylalanine + Oxygen <=> Dihydrobiopterin + L-Tyrosine + H2O (R01795, EC 1.14.16.1). Catalysed by phenylalanine-4-hydroxylase: PAH (141088926).
